Organism: Aspergillus alliaceus. Proteins placed by automatic annotation (unreviewed entries).

Other members. Genes: ETB97_011461 (A0A5N6GAI0), ETB97_012637 (A0A8H6A724)

Pathway: pyridoxal 5'-phosphate salvage (cofactor metabolism) in Aspergillus alliaceus.
